# Protein modification > phosphorylation > protein aspartate phosphatase superfamily > FCP phosphatase families > subcluster I phosphatase

Organism: Glycine max
Source: MapMan bin assignment (PLAZA 5.0)

Genes assigned to this bin (6):
- LOC100809489 (uncharacterized LOC100809489)
- LOC100786318 (uncharacterized LOC100786318)
- LOC100817297 (ubiquitin-like domain-containing CTD phosphatase 1)
- LOC100806822 (uncharacterized FCP1 homology domain-containing protein C1271.03c)
- LOC102667366 (uncharacterized FCP1 homology domain-containing protein C1271.03c)
- LOC100806707 (uncharacterized LOC100806707)

Identifier: 18.4.26.1.7
Parent bin: Protein modification > phosphorylation > protein aspartate phosphatase superfamily > FCP phosphatase families
